One subsystem of Gut microbiome atlas model msp_0496, a genome-scale metabolic model of unclassified Lachnospiraceae (metagenomic species pangenome msp_0496): 10 reactions.
The model file names no subsystems; reactions are grouped by the subsystem or pathway that their identifiers have in BiGG, VMH, KEGG or MetaCyc, so a group may be only a fragment of its pathway.

1. GTP 7,8-8,9-dihydrolase (pyrophosphate-forming), EC 3.5.4.25
   3 H2O + GTP => PPi + Formate + H+ + 2,5-Diamino-6-(5'-phosphoribosylamino)-4-pyrimidineone  (cytosol)

2. 2,5-Diamino-6-hydroxy-4-(5-phosphoribosylamino)-pyrimidine, EC 3.5.4.26
   H2O + H+ + 2,5-Diamino-6-(5'-phosphoribosylamino)-4-pyrimidineone => NH3 + 5-Amino-6--5-phosphoribosylaminouracil  (cytosol)

3. 5-amino-6-(5-phosphoribitylamino)uracil:NADP+ 1'-oxidoreductase, EC 1.1.1.193
   NADPH + H+ + 5-Amino-6--5-phosphoribosylaminouracil => NADP + 5-Amino-6--5-phosphoribitylaminouracil  (cytosol)

4. pyrimidine phosphatase, EC 3.1.3.-
   H2O + 5-Amino-6--5-phosphoribitylaminouracil => Phosphate + H+ + 4--1-D-Ribitylamino-5-aminouracil  (cytosol)

5. 6,7-Dimethyl-8-(1-D-ribityl)lumazine:6,7-dimethyl-8-(1-D-ribityl), EC 2.5.1.9
   4--1-D-Ribitylamino-5-aminouracil + 3-4-dihydroxy-2-butanone4-phosphate <=> 2 H2O + Phosphate + H+ + 6-7-Dimethyl-8--1-D-ribityllumazine  (cytosol)

6. 6,7-Dimethyl-8-(1-D-ribityl)lumazine:6,7-dimethyl-8-(1-D-ribityl), EC 2.5.1.9
   2 6-7-Dimethyl-8--1-D-ribityllumazine => Riboflavin + 4--1-D-Ribitylamino-5-aminouracil  (cytosol)

7. ATP:riboflavin 5'-phosphotransferase, EC 2.7.1.26
   ATP + Riboflavin => ADP + FMN  (cytosol)

8. ATP:FMN adenylyltransferase, EC 2.7.7.2
   ATP + FMN => PPi + FAD  (cytosol)

9. Riboflavin-5-phosphate phosphohydrolase (acid optimum), EC 3.1.3.2
   H2O + FMN => Phosphate + H+ + Riboflavin  (cytosol)

10. 3,4-Dihydroxy-2-butanone 4-phosphate synthase, EC 4.1.99.12
   D-Ribulose5-phosphate => Formate + H+ + 3-4-dihydroxy-2-butanone4-phosphate  (cytosol)

Subsystem: Riboflavin metabolism